Lysine metabolism in Lactobacillus animalis ERR2221327
Subsystem of AGORA2 Lactobacillus animalis ERR2221327, a genome-scale metabolic model of Lactobacillus animalis ERR2221327, version 2.01. It holds 4 reactions and 3 genes.
Reactions are grouped by the subsystem they have in other AGORA2 strains.

1. N-acetyl-L,L-diaminopimelate deacetylase, EC 3.5.1.47
   H2O + N6-Acetyl-LL-2,6-diaminoheptanedioate <=> LL-2,6-Diaminoheptanedioate + Acetate  (cytoplasm)
   Genes: ERR2221327.contigs.RAST.CDS.1286

2. diaminopimelate epimerase, EC 5.1.1.7
   LL-2,6-Diaminoheptanedioate <=> meso-2,6-Diaminoheptanedioate  (cytoplasm)
   Genes: ERR2221327.contigs.RAST.CDS.1290

3. diaminopimelate decarboxylase, EC 4.1.1.20
   meso-2,6-Diaminoheptanedioate + H+ => CO2 + L-lysine  (cytoplasm)
   Genes: ERR2221327.contigs.RAST.CDS.1288

4. L-2-Amino-6-oxopimelate conversion to 2,3,4,5-Tetrahydrodipicolinate (spontaneous)
   L-2-Amino-6-oxopimelate => H2O + H+ + 2,3,4,5-Tetrahydrodipicolinate  (cytoplasm)

Genes: ERR2221327.contigs.RAST.CDS.1286, ERR2221327.contigs.RAST.CDS.1288, ERR2221327.contigs.RAST.CDS.1290